One subsystem of EMBL GEMs Janibacter melonis CD11 4, a genome-scale metabolic model of Janibacter melonis CD11 4: 8 reactions and 10 genes.
The model file names no subsystems; reactions are grouped by the subsystem or pathway that their identifiers have in BiGG, VMH, KEGG or MetaCyc, so a group may be only a fragment of its pathway.

reaction | equation | compartment | EC | gene rule | PMID
Alanyl aminopeptidase (cys-gly) | Cys-Gly + H2O => L-Cysteine + Glycine | cytosol | 3.4.13.18 | WP_068273783.1 or WP_068275191.1 or WP_068277721.1 | -
Sulfate adenyltransferase | ATP + GTP + H2O + Sulfate => Adenosine 5'-phosphosulfate + GDP + Phosphate + Diphosphate | cytosol | 2.7.7.4 | WP_068277091.1 or (WP_068277980.1 and WP_083969111.1) | -
Adenylyl-sulfate kinase | Adenosine 5'-phosphosulfate + ATP => ADP + H+ + 3'-Phosphoadenylyl sulfate | cytosol | 2.7.1.25 | WP_068277389.1 or (WP_068277980.1 and WP_083969111.1) | -
Phosphoadenylyl-sulfate reductase (thioredoxin) | 3'-Phosphoadenylyl sulfate + Reduced thioredoxin => 2 H+ + Adenosine 3',5'-bisphosphate + Sulfite + Oxidized thioredoxin | cytosol | 1.8.4.8 | WP_068275931.1 | -
3',5'-bisphosphate nucleotidase | H2O + Adenosine 3',5'-bisphosphate => AMP + Phosphate | cytosol | 3.1.3.7 | - | -
Sulfite reductase  NADPH2 | 5 H+ + 3 NADPH + Sulfite => 3 H2O + Hydrogen sulfide + 3 NADP+ | cytosol | 1.8.1.2 | - | -
Cysteine synthase | O-Acetyl-L-serine + Hydrogen sulfide => Acetate + L-Cysteine + H+ | cytosol | 2.5.1.65 | WP_068272573.1 | -
Serine O-acetyltransferase | Acetyl-CoA + L-Serine <=> O-Acetyl-L-serine + CoA | cytosol | 2.3.1.30 | WP_068274181.1 | -

Genes: WP_068277389.1, WP_068277980.1, WP_083969111.1, WP_068273783.1, WP_068275191.1, WP_068277721.1, WP_068272573.1, WP_068275931.1, WP_068277091.1, WP_068274181.1

Subsystem: Cysteine Metabolism